MapMan bin: Protein homeostasis > ubiquitin-proteasome system > 26S proteasome > 19S regulatory particle > non-ATPase components
Species: Helianthus annuus
Database: MapMan bin assignment (PLAZA 5.0)
Identifier: 19.2.5.2.2
Parent bin: Protein homeostasis > ubiquitin-proteasome system > 26S proteasome > 19S regulatory particle
Child terms with annotated genes: Protein homeostasis > ubiquitin-proteasome system > 26S proteasome > 19S regulatory particle > non-ATPase components > regulatory component RPN1 (2); Protein homeostasis > ubiquitin-proteasome system > 26S proteasome > 19S regulatory particle > non-ATPase components > regulatory component RPN11 (3); Protein homeostasis > ubiquitin-proteasome system > 26S proteasome > 19S regulatory particle > non-ATPase components > regulatory component RPN12 (2); Protein homeostasis > ubiquitin-proteasome system > 26S proteasome > 19S regulatory particle > non-ATPase components > regulatory component RPN13 (5); Protein homeostasis > ubiquitin-proteasome system > 26S proteasome > 19S regulatory particle > non-ATPase components > regulatory component RPN2 (2); Protein homeostasis > ubiquitin-proteasome system > 26S proteasome > 19S regulatory particle > non-ATPase components > regulatory component RPN3 (3); Protein homeostasis > ubiquitin-proteasome system > 26S proteasome > 19S regulatory particle > non-ATPase components > regulatory component RPN5 (3); Protein homeostasis > ubiquitin-proteasome system > 26S proteasome > 19S regulatory particle > non-ATPase components > regulatory component RPN6 (3); Protein homeostasis > ubiquitin-proteasome system > 26S proteasome > 19S regulatory particle > non-ATPase components > regulatory component RPN7 (2); Protein homeostasis > ubiquitin-proteasome system > 26S proteasome > 19S regulatory particle > non-ATPase components > regulatory component RPN8 (2); Protein homeostasis > ubiquitin-proteasome system > 26S proteasome > 19S regulatory particle > non-ATPase components > regulatory component RPN9 (3); Protein homeostasis > ubiquitin-proteasome system > 26S proteasome > 19S regulatory particle > non-ATPase components > regulatory component RPN10 (2)

Protein homeostasis > ubiquitin-proteasome system > 26S proteasome > 19S regulatory particle > non-ATPase components > regulatory component RPN1 (2):
HanXRQChr11g0326301 HanXRQChr17g0541921

Protein homeostasis > ubiquitin-proteasome system > 26S proteasome > 19S regulatory particle > non-ATPase components > regulatory component RPN11 (3):
- HanXRQChr04g0104091
- HanXRQChr09g0267911
- HanXRQChr16g0507471

Protein homeostasis > ubiquitin-proteasome system > 26S proteasome > 19S regulatory particle > non-ATPase components > regulatory component RPN12 (2):
- HanXRQChr14g0460421
- HanXRQChr15g0472881

Protein homeostasis > ubiquitin-proteasome system > 26S proteasome > 19S regulatory particle > non-ATPase components > regulatory component RPN13 (5):
HanXRQChr09g0242981, HanXRQChr09g0246171, HanXRQChr09g0248391, HanXRQChr10g0309531, HanXRQChr13g0395691

Protein homeostasis > ubiquitin-proteasome system > 26S proteasome > 19S regulatory particle > non-ATPase components > regulatory component RPN2 (2):
- HanXRQChr02g0058871
- HanXRQChr07g0185721

Protein homeostasis > ubiquitin-proteasome system > 26S proteasome > 19S regulatory particle > non-ATPase components > regulatory component RPN3 (3):
- HanXRQChr15g0477991
- HanXRQChr17g0544181
- HanXRQChr15g0477921

Protein homeostasis > ubiquitin-proteasome system > 26S proteasome > 19S regulatory particle > non-ATPase components > regulatory component RPN5 (3):
HanXRQChr03g0066271, HanXRQChr05g0138241, HanXRQChr10g0284121

Protein homeostasis > ubiquitin-proteasome system > 26S proteasome > 19S regulatory particle > non-ATPase components > regulatory component RPN6 (3):
HanXRQChr02g0047811, HanXRQChr07g0192211, HanXRQChr11g0337381

Protein homeostasis > ubiquitin-proteasome system > 26S proteasome > 19S regulatory particle > non-ATPase components > regulatory component RPN7 (2):
- HanXRQChr09g0272871
- HanXRQChr16g0497921

Protein homeostasis > ubiquitin-proteasome system > 26S proteasome > 19S regulatory particle > non-ATPase components > regulatory component RPN8 (2):
- HanXRQChr13g0411491
- HanXRQChr17g0536491

Protein homeostasis > ubiquitin-proteasome system > 26S proteasome > 19S regulatory particle > non-ATPase components > regulatory component RPN9 (3):
- HanXRQChr13g0404831
- HanXRQChr06g0172911
- HanXRQChr03g0082021

Protein homeostasis > ubiquitin-proteasome system > 26S proteasome > 19S regulatory particle > non-ATPase components > regulatory component RPN10 (2):
- HanXRQChr08g0218841
- HanXRQChr12g0368741
